Protein translocation > mitochondrion > inner mitochondrion membrane TIM translocation system > component Tim23
Oryza sativa ssp. japonica, MapMan bin assignment (PLAZA 5.0)

Identifier: 23.2.3.5
Parent bin: Protein translocation > mitochondrion > inner mitochondrion membrane TIM translocation system

Genes assigned to this bin (4):
LOC4330283, LOC4331390, LOC4349135, OSJNBa0005N02.5
